Cell wall organisation > hemicellulose > xylan > biosynthesis > glucuronosyltransferase activities > glucuronoxylan glucuronosyltransferase (IRX7)
Medicago truncatula, MapMan bin assignment (PLAZA 5.0)

Identifier: 21.2.2.1.2.2
Parent bin: Cell wall organisation > hemicellulose > xylan > biosynthesis > glucuronosyltransferase activities

Genes assigned to this bin (2):
- Medtr2g084245
- Medtr4g057500
